Serine biosynthesis in Maioricimonas rarisocia Mal4

Genome GCF_007747795.1 (Planctomycetota); 4 of 4 orthologous groups present.

- SerA, Phosphoglycerate dehydrogenase (COG0111; EC 1.1.1.95): Mal4_RS07775 (WP_145368081.1, 330 aa), Mal4_RS15700 (WP_145370146.1, 333 aa), Mal4_RS18410 (WP_145370631.1, 542 aa), Mal4_RS26060 (WP_145372244.1, 329 aa)
- SerC, Phosphoserine aminotransferase (COG1932; EC 2.6.1.52): Mal4_RS15045 (WP_145370024.1, 360 aa)
- SerB, Phosphoserine phosphatase (COG0560; EC 3.1.3.3): Mal4_RS09680 (WP_145368696.1, 331 aa)
- GlyA, Glycine/serine hydroxymethyltransferase (COG0112; EC 2.1.2.1): Mal4_RS04450 (WP_145367271.1, 420 aa)
